MapMan bin: Clade-specific metabolism > Brassicaceae > glucosinolate degradation > nitrilase
Species: Lactuca sativa
Database: MapMan bin assignment (PLAZA 5.0)
Identifier: 30.1.2.5
Parent bin: Clade-specific metabolism > Brassicaceae > glucosinolate degradation

Genes assigned to this bin (1):
- Lsat_1_v5_gn_3_117240
